Amino sugar and nucleotide sugar metabolism - Chitinophaga filiformis
KEGG pathway cfil00520
Organism: Chitinophaga filiformis (Prokaryotes > Bacteria > Bacteroidota > Chitinophaga)
Genes are placed on KEGG's reference pathway by orthology. The organism may not use every step.
Class: Metabolism > Glycan biosynthesis and metabolism

[GDP-Man biosynthesis, Fru-6P => GDP-Man (module M01000, complete in this genome)]
Step 1: D-Fructose 6-phosphate <=> D-Mannose 6-phosphate. D-Mannose 6-phosphate <=> D-Fructose 6-phosphate (R00772, EC 5.3.1.8). Catalysed by mannose-6-phosphate isomerase: manA (MYF79_18305).
Step 2: D-Mannose 6-phosphate <=> D-Mannose 1-phosphate (R01818, EC 5.4.2.8). Catalysed by phosphomannomutase: glmM (MYF79_09190).
Step 3: D-Mannose 1-phosphate <=> GDP-mannose. GTP + D-Mannose 1-phosphate <=> Diphosphate + GDP-mannose (R00885, EC 2.7.7.13). Catalysed by mannose-1-phosphate guanylyltransferase: MYF79_03875, MYF79_11655.

[UDP-Gal biosynthesis, Gal => UDP-Gal (module M00554, complete in this genome)]
Step 1: alpha-D-Galactose => alpha-D-Galactose 1-phosphate. ATP + alpha-D-Galactose <=> ADP + alpha-D-Galactose 1-phosphate (R01092, EC 2.7.1.6). Catalysed by galactokinase: galK (MYF79_07360).
Step 2: alpha-D-Galactose 1-phosphate <=> UDP-alpha-D-galactose. UDP-glucose + alpha-D-Galactose 1-phosphate <=> D-Glucose 1-phosphate + UDP-alpha-D-galactose (R00955, EC 2.7.7.12). Catalysed by UDPglucose--hexose-1-phosphate uridylyltransferase: MYF79_07365.

[UDP-Galf biosynthesis, UDP-Glc => UDP-Galf (module M01004, complete in this genome)]
Step 1: UDP-glucose <=> UDP-alpha-D-galactose (R00291, EC 5.1.3.2). Catalysed by UDP-glucose 4-epimerase: galE (MYF79_01005), MYF79_01645.
Step 2: UDP-alpha-D-galactose <=> UDP-alpha-D-galactofuranose (R00505, EC 5.4.99.9). Catalysed by UDP-galactopyranose mutase: glf (MYF79_05390).

[UDP-MurNAc biosynthesis, Fru-6P => UDP-MurNAc (module M00995, partly present)]
Step 1: D-Fructose 6-phosphate => D-Glucosamine 6-phosphate. L-Glutamine + D-Fructose 6-phosphate <=> L-Glutamate + D-Glucosamine 6-phosphate (R00768, EC 2.6.1.16). Catalysed by glutamine---fructose-6-phosphate transaminase (isomerizing): glmS (MYF79_09970).
Step 2: D-Glucosamine 6-phosphate <=> alpha-D-Glucosamine 1-phosphate. Reaction R02060. No gene is listed for this step.
Step 3: alpha-D-Glucosamine 1-phosphate => N-Acetyl-alpha-D-glucosamine 1-phosphate. Reaction R05332. No gene is listed for this step.
Step 4: N-Acetyl-alpha-D-glucosamine 1-phosphate => UDP-N-acetyl-alpha-D-glucosamine. Reaction R00416. No gene is listed for this step.
Step 5: UDP-N-acetyl-alpha-D-glucosamine => UDP-N-acetyl-3-(1-carboxyvinyl)-D-glucosamine. Phosphoenolpyruvate + UDP-N-acetyl-alpha-D-glucosamine <=> UDP-N-acetyl-3-(1-carboxyvinyl)-D-glucosamine + Orthophosphate (R00660, EC 2.5.1.7). Catalysed by UDP-N-acetylglucosamine 1-carboxyvinyltransferase: murA (MYF79_05045).
Step 6: UDP-N-acetyl-3-(1-carboxyvinyl)-D-glucosamine => UDP-N-acetylmuramate. UDP-N-acetylmuramate + NAD+ <=> UDP-N-acetyl-3-(1-carboxyvinyl)-D-glucosamine + NADH + H+ (R03191, EC 1.3.1.98). Catalysed by UDP-N-acetylmuramate dehydrogenase: murB (MYF79_28785). Alternatively: UDP-N-acetylmuramate + NADP+ <=> UDP-N-acetyl-3-(1-carboxyvinyl)-D-glucosamine + NADPH + H+ (R03192, EC 1.3.1.98). Catalysed by UDP-N-acetylmuramate dehydrogenase: murB.

[UDP-Glc biosynthesis, Glc => UDP-Glc (module M00549, partly present)]
Step 1: alpha-D-Glucose => alpha-D-Glucose 6-phosphate. ATP + alpha-D-Glucose <=> ADP + alpha-D-Glucose 6-phosphate (R01786, EC 2.7.1.2). Catalysed by glucokinase: MYF79_28720. Alternatively: Polyphosphate + alpha-D-Glucose <=> Polyphosphate + alpha-D-Glucose 6-phosphate (R02189, EC 2.7.1.63). Catalysed by polyphosphate glucokinase: MYF79_17125.
Step 2: alpha-D-Glucose 6-phosphate <=> D-Glucose 1-phosphate. D-Glucose 1-phosphate <=> alpha-D-Glucose 6-phosphate (R00959, EC 5.4.2.2). Catalysed by phosphoglucomutase: MYF79_25495.
Step 3: D-Glucose 1-phosphate <=> UDP-glucose. Reaction R00289. No gene is listed for this step.

[Further reactions]
1,6-Anhydro-N-acetyl-beta-muramate => N-Acetylmuramic acid 6-phosphate. ATP + 1,6-Anhydro-N-acetyl-beta-muramate + H2O <=> ADP + N-Acetylmuramic acid 6-phosphate (R12755, EC 2.7.1.170). Catalysed by anhydro-N-acetylmuramic acid kinase: MYF79_29760, MYF79_06015.
UDP-glucose => UDP-glucuronate. UDP-glucose + H2O + 2 NAD+ <=> UDP-glucuronate + 2 NADH + 2 H+ (R00286, EC 1.1.1.22). Catalysed by UDPglucose 6-dehydrogenase: MYF79_07605, MYF79_11665.
D-Glucosamine 6-phosphate => D-Fructose 6-phosphate. D-Glucosamine 6-phosphate + H2O <=> D-Fructose 6-phosphate + Ammonia (R00765, EC 3.5.99.6). Catalysed by glucosamine-6-phosphate deaminase: nagB (MYF79_28760).
UDP-N-acetyl-alpha-D-glucosamine <=> UDP-N-acetyl-D-mannosamine (R00420, EC 5.1.3.14). Catalysed by UDP-N-acetylglucosamine 2-epimerase (non-hydrolysing): wecB (MYF79_15765), wecB (MYF79_15810).
Chitin => N-Acetyl-D-glucosamine. Chitin + H2O <=> N-Acetyl-D-glucosamine + Chitin (R01206, EC 3.2.1.14). Catalysed by chitinase: MYF79_10805, MYF79_10795.
N-Acetyl-D-glucosamine 6-phosphate => D-Glucosamine 6-phosphate. N-Acetyl-D-glucosamine 6-phosphate + H2O <=> D-Glucosamine 6-phosphate + Acetate (R02059, EC 3.5.1.25). Catalysed by N-acetylglucosamine-6-phosphate deacetylase: nagA (MYF79_05095).
Chitin => Chitobiose. Chitin + H2O <=> Chitobiose + Chitin (R02334, EC 3.2.1.14). Catalysed by chitinase: MYF79_10805, MYF79_10795.
Chitobiose => N-Acetyl-D-glucosamine. Chitobiose + H2O <=> 2 N-Acetyl-D-glucosamine (R00022, EC 3.2.1.52). Catalysed by hexosaminidase: MYF79_15050, MYF79_07460, MYF79_09020, MYF79_09535.
N-Acetylmuramic acid 6-phosphate <=> N-Acetyl-D-glucosamine 6-phosphate. (R)-Lactate + N-Acetyl-D-glucosamine 6-phosphate <=> N-Acetylmuramic acid 6-phosphate + H2O (R08555, EC 4.2.1.126). Catalysed by N-acetylmuramic acid 6-phosphate etherase: murQ (MYF79_28610), murQ (MYF79_29765).
alpha-D-Glucose 6-phosphate <=> beta-D-Fructose 6-phosphate (R02740, EC 5.3.1.9). Catalysed by glucose-6-phosphate isomerase: pgi (MYF79_22825).
alpha-D-Glucose 6-phosphate <=> D-Fructose 6-phosphate (R13199, EC 5.3.1.9). Catalysed by glucose-6-phosphate isomerase: pgi.
D-Glucose 1-phosphate <=> ADP-glucose. ATP + D-Glucose 1-phosphate <=> Diphosphate + ADP-glucose (R00948, EC 2.7.7.27). Catalysed by glucose-1-phosphate adenylyltransferase: MYF79_15940.
1,4-beta-D-Xylan => D-Xylose. D-Xylose + 1,4-beta-D-Xylan <=> 1,4-beta-D-Xylan + H2O (R01433, EC 3.2.1.37). Catalysed by xylan 1,4-beta-xylosidase: MYF79_21060, MYF79_27485, MYF79_31845, MYF79_08795.
UDP-L-arabinose <=> UDP-L-arabinofuranose (R09009, EC 5.4.99.9). Catalysed by UDP-galactopyranose mutase: glf.
Arabinan => L-Arabinose. Arabinan + H2O <=> Arabinan + L-Arabinose (R01762, EC 3.2.1.55). Catalysed by alpha-L-arabinofuranosidase: MYF79_21935, MYF79_28030.
GDP-L-fucose <=> GDP-4-dehydro-6-deoxy-D-mannose. GDP-L-fucose + NADP+ <=> GDP-4-dehydro-6-deoxy-D-mannose + NADPH + H+ (R05692, EC 1.1.1.271). Catalysed by GDP-L-fucose synthase: MYF79_05490, MYF79_11660.
D-Fructose => D-Fructose 6-phosphate. ATP + D-Fructose <=> ADP + D-Fructose 6-phosphate (R00760, EC 2.7.1.4). Catalysed by fructokinase: MYF79_21850, MYF79_02885.

[Other genes on the map]
MYF79_07610: DegT/DnrJ/EryC1/StrS family aminotransferase [K13017; EC 2.6.1.98]
MYF79_15760: nucleotide sugar dehydrogenase [K02474; EC 1.1.1.136, 1.1.1.-]
MYF79_15880: nucleotide sugar dehydrogenase [K02474; EC 1.1.1.136, 1.1.1.-]
pseB (MYF79_05410): UDP-N-acetylglucosamine 4,6-dehydratase (inverting) [K15894; EC 4.2.1.115]
pseF (MYF79_05430): pseudaminic acid cytidylyltransferase [K15899; EC 2.7.7.81]
gmd (MYF79_05485): GDP-mannose 4,6-dehydratase [K01711; EC 4.2.1.47]
gmd (MYF79_11670): GDP-mannose 4,6-dehydratase [K01711; EC 4.2.1.47]

[Modules complete in this genome]
UDP-Gal biosynthesis, Gal => UDP-Gal (M00554)
UDP-Galf biosynthesis, UDP-Glc => UDP-Galf (M01004)
GDP-Man biosynthesis, Fru-6P => GDP-Man (M01000)
